One subsystem of Path2Models BMID000000142524, a genome-scale metabolic model of Erwinia pyrifoliae (strain DSM 12163 / CIP 106111 / Ep16/96): 20 reactions and 21 genes.
The model assigns no subsystems; reactions are grouped by the KEGG pathway of their KEGG reaction, so a group may be only a fragment of its pathway. Arrows are two-way because the pipeline did not curate directions.

1. pyruvate:pyruvate acetaldehydetransferase (decarboxylating), EC 2.2.1.6, 4.1.3.18
   H(+) + 2 pyruvate <=> CO(2) + 2-acetyllactate  (intracellular)
   Genes: EPYR_00012 or EPYR_00179 or EPYR_00180 or EPYR_00773 or EPYR_00774

2. 2,3-Dihydroxy-3-methylbutanoate:NADP+ oxidoreductase (isomerizing), EC 1.1.1.86
   H(+) + 2-acetyllactate + NADPH <=> NADP(+) + 2,3-dihydroxy-3-methylbutanoate  (intracellular)
   Genes: EPYR_00185

3. 2,3-Dihydroxy-3-methylbutanoate hydro-lyase, EC 4.2.1.9
   2,3-dihydroxy-3-methylbutanoate <=> H2O + 3-methyl-2-oxobutanoate  (intracellular)
   Genes: EPYR_00182

4. L-Valine:2-oxoglutarate aminotransferase, EC 2.6.1.42, 2.6.1.6
   3-methyl-2-oxobutanoate + L-glutamate <=> L-valine zwitterion + 2-oxoglutarate  (intracellular)
   Genes: EPYR_00181 or EPYR_01532 or EPYR_01341 or EPYR_03945

5. 5,10-Methylenetetrahydrofolate:3-methyl-2-oxobutanoate hydroxymethyltransferase, EC 2.1.2.11
   (6R)-5,10-methylenetetrahydrofolate + H2O + 3-methyl-2-oxobutanoate <=> (6S)-5,6,7,8-tetrahydrofolate + 2-dehydropantoate  (intracellular)
   Genes: EPYR_00890

6. (R)-Pantoate:NADP+ 2-oxidoreductase, EC 1.1.1.169
   H(+) + NADPH + 2-dehydropantoate <=> NADP(+) + (R)-pantoate  (intracellular)
   Genes: EPYR_02862

7. (R)-Pantoate:beta-alanine ligase (AMP-forming), EC 6.3.2.1
   H(+) + diphosphate(3-) + AMP + (R)-pantothenate <=> beta-alanine zwitterion + ATP + (R)-pantoate  (intracellular)
   Genes: EPYR_00889

8. L-aspartate 1-carboxy-lyase (beta-alanine-forming), EC 4.1.1.11, 4.1.1.15
   H(+) + L-aspartate(1-) <=> CO(2) + beta-alanine zwitterion  (intracellular)
   Genes: EPYR_00888

9. Pantothenate amidohydrolase, EC 3.5.1.22
   H2O + (R)-pantothenate <=> beta-alanine zwitterion + (R)-pantoate  (intracellular)
   Genes: EPYR_00889

10. N-[(R)-4'-Phosphopantothenoyl]-L-cysteine carboxy-lyase, EC 4.1.1.36
   H(+) + N-[(R)-4-phosphonatopantothenoyl]-L-cysteinate <=> CO(2) + D-pantetheine 4'-phosphate  (intracellular)
   Genes: EPYR_00080

11. [Acyl-carrier-protein] 4'-pantetheine-phosphohydrolase, EC 3.1.4.14
   H2O + holo-[acyl-carrier protein] <=> apo-[acyl-carrier protein] + D-pantetheine 4'-phosphate  (intracellular)
   Genes: EPYR_02881

12. CoA:apo-[acyl-carrier-protein] pantetheinephosphotransferase, EC 2.7.8.-, 2.7.8.7
   CoA + apo-[acyl-carrier protein] <=> adenosine 3',5'-bisphosphate + holo-[acyl-carrier protein]  (intracellular)
   Genes: EPYR_01068

13. ATP:pantothenate 4'-phosphotransferase, EC 2.7.1.33, 2.7.1.34
   H(+) + D-pantetheine 4'-phosphate + ADP <=> pantetheine + ATP  (intracellular)
   Genes: EPYR_00250

14. ATP:pantetheine-4'-phosphate adenylyltransferase, EC 2.7.7.3
   H(+) + ATP + D-pantetheine 4'-phosphate <=> diphosphate(3-) + 3'-dephospho-CoA(2-)  (intracellular)
   Genes: EPYR_00085

15. ATP:dephospho-CoA 3'-phosphotransferase, EC 2.7.1.24
   H(+) + CoA + ADP <=> ATP + 3'-dephospho-CoA(2-)  (intracellular)
   Genes: EPYR_00818

16. Dephospho-CoA nucleotidohydrolase, EC 3.6.1.9
   H2O + 3'-dephospho-CoA(2-) <=> 2 H(+) + AMP + D-pantetheine 4'-phosphate  (intracellular)
   Genes: EPYR_00085

17. (R)-4'-Phosphopantothenate:L-cysteine ligase, EC 6.3.2.5
   H(+) + diphosphate(3-) + AMP + N-[(R)-4-phosphonatopantothenoyl]-L-cysteinate <=> ATP + (R)-4'-phosphopantothenate + L-cysteine zwitterion  (intracellular)
   Genes: EPYR_00080

18. (R)-4'-Phosphopantothenate:L-cysteine ligase, EC 6.3.2.5
   (R)-4'-phosphopantothenate + L-cysteine zwitterion + CTP(3-) <=> H(+) + diphosphate(3-) + CMP + N-[(R)-4-phosphonatopantothenoyl]-L-cysteinate  (intracellular)
   Genes: EPYR_00080

19. ATP:pantothenate 4'-phosphotransferase, EC 2.7.1.33
   H(+) + N-[(R)-4-phosphonatopantothenoyl]-L-cysteinate + ADP <=> ATP + N-[(R)-pantothenoyl]-L-cysteinate  (intracellular)
   Genes: EPYR_00250

20. ATP:pantothenate 4'-phosphotransferase, EC 2.7.1.33
   H(+) + (R)-4'-phosphopantothenate + ADP <=> ATP + (R)-pantothenate  (intracellular)
   Genes: EPYR_00250

Genes: EPYR_00181, EPYR_01532, EPYR_01341, EPYR_03945, EPYR_00182, EPYR_00012, EPYR_00179, EPYR_00180, EPYR_00773, EPYR_00774, EPYR_00889, EPYR_00888, EPYR_00818, EPYR_01068, EPYR_02881, EPYR_00250, EPYR_00080, EPYR_02862, EPYR_00890, EPYR_00185, EPYR_00085

Subsystem: Pantothenate and CoA biosynthesis